L-arginine biosynthesis in Ligilactobacillus equi DPC 6820

Class: Amino-acid biosynthesis. Proteins placed by automatic annotation (unreviewed entries).

Sub-pathway: N(2)-acetyl-L-ornithine from L-glutamate
Step 1 of 4: amino-acid N-acetyltransferase (EC 2.3.1.1); glutamate N-acetyltransferase (EC 2.3.1.35). Genes: argJ (LEQ_1637, V7HW31)
  L-glutamate + acetyl-CoA = N-acetyl-L-glutamate + CoA + H(+) [RHEA:24292]
  N(2)-acetyl-L-ornithine + L-glutamate = N-acetyl-L-glutamate + L-ornithine [RHEA:15349]
Step 3 of 4: N-acetyl-gamma-glutamyl-phosphate reductase (EC 1.2.1.38). Genes: argC (LEQ_1636, V7I007)
  N-acetyl-L-glutamate 5-semialdehyde + phosphate + NADP(+) = N-acetyl-L-glutamyl 5-phosphate + NADPH + H(+) [RHEA:21588]

Sub-pathway: carbamoyl phosphate from bicarbonate
Step 1 of 1: carbamoyl-phosphate synthase (glutamine-hydrolyzing) (EC 6.3.5.5); carbamoyl-phosphate synthase (ammonia) (EC 6.3.4.16). Genes: carB (LEQ_2480c, V7HXV8)
  hydrogencarbonate + L-glutamine + 2 ATP + H2O = carbamoyl phosphate + L-glutamate + 2 ADP + phosphate + 2 H(+) [RHEA:18633]
  hydrogencarbonate + NH4(+) + 2 ATP = carbamoyl phosphate + 2 ADP + phosphate + 2 H(+) [RHEA:18029]

Sub-pathway: L-arginine from L-ornithine and carbamoyl phosphate
Step 2 of 3: argininosuccinate synthase (EC 6.3.4.5). Genes: argG (LEQ_1635c, V7HY31)
  L-citrulline + L-aspartate + ATP = 2-(N(omega)-L-arginino)succinate + AMP + diphosphate + H(+) [RHEA:10932]

Not placed at a step:
Other members. Genes: LEQ_1633c (V7HTG5), argR (LEQ_0219c, V7HY66), argR (LEQ_2095c, V7HZ01)
